(R,R)-butane-2,3-diol biosynthesis in Colletotrichum spinosum

Class: Polyol metabolism. Proteins placed by automatic annotation (unreviewed entries).

Sub-pathway: (R,R)-butane-2,3-diol from pyruvate
Step 2 of 3: acetolactate decarboxylase (EC 4.1.1.5). Genes: C8035_v004957 (A0A4R8QP40)
  (2S)-2-acetolactate + H(+) = (R)-acetoin + CO2 [RHEA:21580]
